# Biosynthesis of various plant secondary metabolites - Sporosarcina thermotolerans
KEGG pathway stho00999
Organism: Sporosarcina thermotolerans (Prokaryotes > Bacteria > Bacilli > Sporosarcina)
The steps and any description are KEGG's general ones. This genome's genes are matched to them by orthology.
Only part of this genome's gene assignments is listed here.
Class: Metabolism > Biosynthesis of other secondary metabolites

Reactions
* L-Methionine => S-Adenosyl-L-methionine. Orthophosphate + Diphosphate + S-Adenosyl-L-methionine <=> ATP + L-Methionine + H2O (R00177, EC 2.5.1.6). Catalysed by S-adenosylmethionine synthetase: metK (QNH10_10180).
* cis-beta-D-Glucosyl-2-hydroxycinnamate => cis-2-Hydroxycinnamate. cis-beta-D-Glucosyl-2-hydroxycinnamate + H2O <=> cis-2-Hydroxycinnamate + D-Glucose (R04998, EC 3.2.1.21). Catalysed by beta-glucosidase: QNH10_19185.
